misc > acid and other phosphatases;lipid metabolism
Chlamydomonas reinhardtii, MapMan bin assignment (MapMan 3, JGI v5.5)

Parent bin: "misc
Child terms with annotated genes: misc > acid and other phosphatases;lipid metabolism > phospholipid synthesis (2)

misc > acid and other phosphatases;lipid metabolism > phospholipid synthesis (2):
CHLRE_05g230900v5, CHLRE_05g240000v5
